A KEGG organism pathway
Organism: Flavobacterium galactosidilyticum (Prokaryotes > Bacteria > Bacteroidota > Flavobacterium)
Genes are placed on KEGG's reference pathway by orthology. The organism may not use every step.

[Genes]
- LNP27_09130: anthranilate synthase component I family protein [K01657; EC 4.1.3.27]
- LNP27_09120: aminodeoxychorismate/anthranilate synthase component II [K01658; EC 4.1.3.27]
- LNP27_08220: long-chain fatty acid--CoA ligase [K01897; EC 6.2.1.3]
- ribD (LNP27_15195): (GenBank) bifunctional diaminohydroxyphosphoribosylaminopyrimidine deaminase/5-amino-6-(5-phosphoribosylamino)uracil reductase RibD [K11752; EC 3.5.4.26, 1.1.1.193]
- LNP27_11950: efflux transporter outer membrane subunit [K18139]
- yidC (LNP27_00065): (GenBank) membrane protein insertase YidC [K03217]
- secDF (LNP27_00215): (GenBank) protein translocase subunit SecDF [K12257]
- secE (LNP27_00620): (GenBank) preprotein translocase subunit SecE [K03073]
- secG (LNP27_06740): (GenBank) preprotein translocase subunit SecG [K03075]
- secY (LNP27_01385): (GenBank) preprotein translocase subunit SecY [K03076]
- yajC (LNP27_08505): (GenBank) preprotein translocase subunit YajC [K03210]
- secA (LNP27_13800): (GenBank) preprotein translocase subunit SecA [K03070; EC 7.4.2.8]
- ftsY (LNP27_07470): (GenBank) signal recognition particle-docking protein FtsY [K03110]
- ffh (LNP27_14900): (GenBank) signal recognition particle protein [K03106; EC 3.6.5.4]

This pathway is Quorum sensing - Flavobacterium galactosidilyticum.
KEGG pathway fgc02024
Class: Cellular Processes > Cellular community - prokaryotes
